GMP biosynthesis in Pengzhenrongella sicca

Class: Purine metabolism. Proteins placed by automatic annotation (unreviewed entries).

Sub-pathway: GMP from XMP (L-Gln route)
Step 1 of 1: GMP synthase (glutamine-hydrolyzing) (EC 6.3.5.2). Genes: guaA (J4E96_02575, A0A8A4ZG06)
  XMP + L-glutamine + ATP + H2O = GMP + L-glutamate + AMP + diphosphate + 2 H(+) [RHEA:11680]
